Porphyrin metabolism - Gleimia hominis
KEGG pathway ghm00860
Organism: Gleimia hominis (Prokaryotes > Bacteria > Actinomycetota > Gleimia)
Projected from a reference pathway through KEGG orthologs, so not all of it need apply to this organism.
Class: Metabolism > Metabolism of cofactors and vitamins

## Heme biosynthesis, plants and bacteria, glutamate => heme (module M00121, partly present)
1. L-Glutamate => L-Glutamyl-tRNA(Glu). tRNA(Glu) + L-Glutamate + ATP <=> L-Glutamyl-tRNA(Glu) + Diphosphate + AMP (R05578, EC 6.1.1.17). Catalysed by glutamyl-tRNA synthetase: gltX (CJ187_004735), gluQRS (CJ187_007080).
2. L-Glutamyl-tRNA(Glu) => (S)-4-Amino-5-oxopentanoate. L-Glutamyl-tRNA(Glu) + NADPH + H+ <=> (S)-4-Amino-5-oxopentanoate + tRNA(Glu) + NADP+ (R04109, EC 1.2.1.70). Catalysed by glutamyl-tRNA reductase: CJ187_007225.
3. (S)-4-Amino-5-oxopentanoate => 5-Aminolevulinate. 5-Aminolevulinate <=> (S)-4-Amino-5-oxopentanoate (R02272, EC 5.4.3.8). Catalysed by glutamate-1-semialdehyde 2,1-aminomutase: hemL (CJ187_007280).
4. 5-Aminolevulinate => Porphobilinogen. 2 5-Aminolevulinate <=> Porphobilinogen + 2 H2O (R00036, EC 4.2.1.24). Catalysed by porphobilinogen synthase: hemB (CJ187_007250).
5. Porphobilinogen => Hydroxymethylbilane. Reaction R00084. No gene is listed for this step.
6. Hydroxymethylbilane => Uroporphyrinogen III. Hydroxymethylbilane <=> Uroporphyrinogen III + H2O (R03165, EC 4.2.1.75). Catalysed by uroporphyrinogen III methyltransferase / synthase: CJ187_007245.
7. Uroporphyrinogen III => Coproporphyrinogen III. Uroporphyrinogen III <=> Coproporphyrinogen III + 4 CO2 (R03197, EC 4.1.1.37). Catalysed by uroporphyrinogen decarboxylase: hemE (CJ187_007230).
8. Coproporphyrinogen III => Protoporphyrinogen IX. Reaction R03220 or R06895. No gene is listed for this step.
9. Protoporphyrinogen IX => Protoporphyrin. Protoporphyrinogen IX + 3 Oxygen <=> Protoporphyrin + 3 Hydrogen peroxide (R03222, EC 1.3.3.4). Catalysed by protoporphyrinogen/coproporphyrinogen III oxidase: CJ187_007235. Alternatively: Protoporphyrinogen IX + 3 Quinone <=> Protoporphyrin + 3 Hydroquinone (R09489, EC 1.3.5.3). Catalysed by menaquinone-dependent protoporphyrinogen oxidase: CJ187_004380.
10. Protoporphyrin => Heme. Protoporphyrin + Fe2+ <=> Heme + 2 H+ (R00310, EC 4.98.1.1). Catalysed by protoporphyrin/coproporphyrin ferrochelatase: CJ187_007220.

## Heme biosynthesis, bacteria, glutamyl-tRNA => coproporphyrin III => heme (module M00926, partly present)
1. L-Glutamyl-tRNA(Glu) => (S)-4-Amino-5-oxopentanoate. Reaction R04109 (CJ187_007225), as in step 2 of module M00121.
2. (S)-4-Amino-5-oxopentanoate => 5-Aminolevulinate. Reaction R02272 (hemL), as in step 3 of module M00121.
3. 5-Aminolevulinate => Porphobilinogen. Reaction R00036 (hemB), as in step 4 of module M00121.
4. Porphobilinogen => Hydroxymethylbilane. Reaction R00084. No gene is listed for this step.
5. Hydroxymethylbilane => Uroporphyrinogen III. Reaction R03165 (CJ187_007245), as in step 6 of module M00121.
6. Uroporphyrinogen III => Coproporphyrinogen III. Reaction R03197 (hemE), as in step 7 of module M00121.
7. Coproporphyrinogen III => Coproporphyrin III. Coproporphyrinogen III + 3 Oxygen <=> Coproporphyrin III + 3 Hydrogen peroxide (R04178, EC 1.3.3.15). Catalysed by protoporphyrinogen/coproporphyrinogen III oxidase: CJ187_007235.
8. Coproporphyrin III => Fe-coproporphyrin III. Fe-coproporphyrin III + 2 H+ <=> Coproporphyrin III + Fe2+ (R11329, EC 4.99.1.9). Catalysed by protoporphyrin/coproporphyrin ferrochelatase: CJ187_007220.
9. Fe-coproporphyrin III => Heme. Reaction R11522. No gene is listed for this step.

## Further reactions
- Uroporphyrinogen III => Precorrin 2. 2 S-Adenosyl-L-methionine + Uroporphyrinogen III <=> 2 S-Adenosyl-L-homocysteine + Precorrin 2 (R03194, EC 2.1.1.107). Catalysed by uroporphyrinogen III methyltransferase / synthase: CJ187_007245.
- Uroporphyrinogen I => Coproporphyrinogen I. Uroporphyrinogen I <=> Coproporphyrinogen I + 4 CO2 (R04972, EC 4.1.1.37). Catalysed by uroporphyrinogen decarboxylase: hemE.
